Heme O biosynthesis in Sphingomonas carotinifaciens

Class: Porphyrin-containing compound metabolism. Proteins placed by automatic annotation (unreviewed entries).

Sub-pathway: heme O from protoheme
Step 1 of 1: heme o synthase (EC 2.5.1.141). Genes: ctaB (SAMN05216557_103457, A0A1G7LE22)
  heme b + (2E,6E)-farnesyl diphosphate + H2O = Fe(II)-heme o + diphosphate [RHEA:28070]
